Protein biosynthesis > ribosome biogenesis > rRNA biosynthesis > ITS1 rRNA removal
Miscanthus sinensis, MapMan bin assignment (PLAZA 5.0)

Identifier: 17.1.1.8
Parent bin: Protein biosynthesis > ribosome biogenesis > rRNA biosynthesis
Child terms with annotated genes: Protein biosynthesis > ribosome biogenesis > rRNA biosynthesis > ITS1 rRNA removal > assembly factor (BRX1) (3); Protein biosynthesis > ribosome biogenesis > rRNA biosynthesis > ITS1 rRNA removal > pre-rRNA cleavage factor (SLX9) (4); Protein biosynthesis > ribosome biogenesis > rRNA biosynthesis > ITS1 rRNA removal > pre-rRNA processing endonuclease (NOB1) (2)

Protein biosynthesis > ribosome biogenesis > rRNA biosynthesis > ITS1 rRNA removal > assembly factor (BRX1) (3):
- Misin03G276900
- Misin07G389000
- Misin08G185100

Protein biosynthesis > ribosome biogenesis > rRNA biosynthesis > ITS1 rRNA removal > pre-rRNA cleavage factor (SLX9) (4):
- Misin07G049200
- Misin08G043300
- Misin14G080900
- Misin15G102400

Protein biosynthesis > ribosome biogenesis > rRNA biosynthesis > ITS1 rRNA removal > pre-rRNA processing endonuclease (NOB1) (2):
Misin07G011600 Misin08G008400
